Organism: Capsicum annuum
Source: MapMan bin assignment (PLAZA 5.0)

Genes assigned to this bin (1):
- CAN.G42.10

MapMan bin: RNA processing > organelle machinery > pre-mRNA splicing > plastidial RNA splicing > group-II intron splicing > basal splicing factor (RH3)
Identifier: 16.11.4.1.1.5
Parent bin: RNA processing > organelle machinery > pre-mRNA splicing > plastidial RNA splicing > group-II intron splicing
